One subsystem of phaeogem Laminaria digitata MALE, a genome-scale metabolic model of Laminaria digitata: 6 reactions and 80 genes.

1. RXN-21730
   D-sedoheptulose 7-phosphate + diphosphate <-> D-sedoheptulose 1,7-bisphosphate + phosphate + H+  (cytosol)
   Genes: (L_digitata_M_contig27147_2_1 and L_digitata_M_contig20921_1_1 and L_digitata_M_contig5249_1_1 and L_digitata_M_contig35141_1_1 and L_digitata_M_contig81240_1_1 and L_digitata_M_contig27147_1_1) or (L_digitata_M_contig27147_2_1 and L_digitata_M_contig20921_1_1 and L_digitata_M_contig5249_1_1 and L_digitata_M_contig35141_1_1 and L_digitata_M_contig81240_1_1) or (L_digitata_M_contig81240_1_1 and L_digitata_M_contig5249_1_1 and L_digitata_M_contig35141_1_1) or (L_digitata_M_contig70942_2_1) or (L_digitata_M_contig27147_1_1) or (L_digitata_M_contig89997_1_1) or (L_digitata_M_contig27147_2_1) or (L_digitata_M_contig41681_1_2) or (L_digitata_M_contig99495_1_1) or (L_digitata_M_contig81240_1_1) or (L_digitata_M_contig5249_1_1) or (L_digitata_M_contig117964_1_1)

2. Sedoheptulose 1,7-bisphosphate D-glyceraldehyde-3-phosphate-lyase
   D-sedoheptulose 1,7-bisphosphate <-> glycerone phosphate + D-erythrose 4-phosphate  (cytosol)
   Genes: (L_digitata_M_contig2220_3_1) or (L_digitata_M_contig32976_1_1 and L_digitata_M_contig19946_1_1 and L_digitata_M_contig90347_1_1) or (L_digitata_M_contig2532_1_1) or (L_digitata_M_contig213_4_1) or (L_digitata_M_contig20458_1_1) or (L_digitata_M_contig2874_1_2) or (L_digitata_M_contig62117_2_1) or (L_digitata_M_contig46856_1_1 and L_digitata_M_contig111619_2_1 and L_digitata_M_contig35488_1_1 and L_digitata_M_contig72582_1_1 and L_digitata_M_contig121099_1_1 and L_digitata_M_contig22337_1_1) or (L_digitata_M_contig19946_1_1 and L_digitata_M_contig90347_1_1) or (L_digitata_M_contig3137_1_2) or (L_digitata_M_contig2220_3_1 and L_digitata_M_contig2220_6_1) or (L_digitata_M_contig2220_6_1) or (L_digitata_M_contig22333_1_1) or (L_digitata_M_contig46856_1_1 and L_digitata_M_contig111619_2_1 and L_digitata_M_contig35488_1_1 and L_digitata_M_contig72582_1_1 and L_digitata_M_contig121099_1_1) or (L_digitata_M_contig90347_1_1) or (L_digitata_M_contig80901_3_1 and L_digitata_M_contig123301_2_1) or (L_digitata_M_contig32976_1_1) or (L_digitata_M_contig24243_1_1 and L_digitata_M_contig75933_1_1) or (L_digitata_M_contig62117_2_1 and L_digitata_M_contig71144_1_1) or (L_digitata_M_contig22337_1_1) or (L_digitata_M_contig93499_1_1) or (L_digitata_M_contig103864_1_1)

3. D-Fructose 6-phosphate:D-glyceraldehyde-3-phosphate glycolaldehyde transferase
   D-erythrose 4-phosphate + D-xylulose 5-phosphate <-> β-D-fructofuranose 6-phosphate + D-glyceraldehyde 3-phosphate  (cytosol)
   Genes: (L_digitata_M_contig35802_3_1 and L_digitata_M_contig64128_1_1) or (L_digitata_M_contig15234_1_1) or (L_digitata_M_contig10719_1_1 and L_digitata_M_contig71921_1_1 and L_digitata_M_contig63588_2_1 and L_digitata_M_contig63588_1_1 and L_digitata_M_contig40340_1_1) or (L_digitata_M_contig105665_1_1) or (L_digitata_M_contig79035_2_1 and L_digitata_M_contig99766_1_1 and L_digitata_M_contig115465_1_1) or (L_digitata_M_contig85638_1_1) or (L_digitata_M_contig61023_1_1 and L_digitata_M_contig58792_1_1 and L_digitata_M_contig131384_1_1 and L_digitata_M_contig79035_2_1 and L_digitata_M_contig115465_1_1 and L_digitata_M_contig85638_1_1 and L_digitata_M_contig88783_1_1 and L_digitata_M_contig105665_1_1 and L_digitata_M_contig120590_1_1 and L_digitata_M_contig99766_1_1 and L_digitata_M_contig83694_3_1) or (L_digitata_M_contig56801_1_1) or (L_digitata_M_contig72498_2_1) or (L_digitata_M_contig140709_1_1) or (L_digitata_M_contig73823_1_1) or (L_digitata_M_contig59058_2_1) or (L_digitata_M_contig125978_1_1) or (L_digitata_M_contig116376_1_1)

4. Sedoheptulose-7-phosphate:D-glyceraldehyde-3-phosphate
   D-sedoheptulose 7-phosphate + D-glyceraldehyde 3-phosphate <-> D-ribose 5-phosphate + D-xylulose 5-phosphate  (cytosol)
   Genes: (L_digitata_M_contig35802_3_1 and L_digitata_M_contig64128_1_1) or (L_digitata_M_contig105665_1_1) or (L_digitata_M_contig79035_2_1 and L_digitata_M_contig99766_1_1 and L_digitata_M_contig115465_1_1) or (L_digitata_M_contig61023_1_1 and L_digitata_M_contig58792_1_1 and L_digitata_M_contig131384_1_1 and L_digitata_M_contig79035_2_1 and L_digitata_M_contig115465_1_1 and L_digitata_M_contig85638_1_1 and L_digitata_M_contig88783_1_1 and L_digitata_M_contig105665_1_1 and L_digitata_M_contig120590_1_1 and L_digitata_M_contig99766_1_1 and L_digitata_M_contig83694_3_1) or (L_digitata_M_contig15234_1_1) or (L_digitata_M_contig72498_2_1) or (L_digitata_M_contig56801_1_1) or (L_digitata_M_contig10719_1_1 and L_digitata_M_contig71921_1_1 and L_digitata_M_contig63588_2_1 and L_digitata_M_contig63588_1_1 and L_digitata_M_contig40340_1_1) or (L_digitata_M_contig85638_1_1) or (L_digitata_M_contig140709_1_1) or (L_digitata_M_contig73823_1_1) or (L_digitata_M_contig59058_2_1) or (L_digitata_M_contig125978_1_1) or (L_digitata_M_contig116376_1_1)

5. D-Ribose-5-phosphate ketol-isomerase
   D-ribose 5-phosphate <-> D-ribulose 5-phosphate  (cytosol)
   Genes: (L_digitata_M_contig58226_1_1 and L_digitata_M_contig2917_2_1) or (L_digitata_M_contig11409_1_1) or (L_digitata_M_contig3017_2_1) or (L_digitata_M_contig48124_2_1)

6. D-Ribulose-5-phosphate 3-epimerase
   D-ribulose 5-phosphate <-> D-xylulose 5-phosphate  (cytosol)
   Genes: (L_digitata_M_contig1985_2_1) or (L_digitata_M_contig14116_2_1) or (L_digitata_M_contig139318_1_1 and L_digitata_M_contig140264_1_1 and L_digitata_M_contig1985_2_1) or (L_digitata_M_contig3941_5_1) or (L_digitata_M_contig140264_1_1 and L_digitata_M_contig60826_1_1 and L_digitata_M_contig139318_1_1 and L_digitata_M_contig1985_2_1 and L_digitata_M_contig134225_1_1 and L_digitata_M_contig136891_1_1) or (L_digitata_M_contig28615_1_1 and L_digitata_M_contig3941_5_1 and L_digitata_M_contig32980_4_1 and L_digitata_M_contig83240_1_1 and L_digitata_M_contig95216_1_1) or (L_digitata_M_contig139318_1_1) or (L_digitata_M_contig140264_1_1) or (L_digitata_M_contig28615_1_1 and L_digitata_M_contig83240_1_1 and L_digitata_M_contig32980_4_1) or (L_digitata_M_contig136891_1_1 and L_digitata_M_contig60826_1_1 and L_digitata_M_contig134225_1_1) or (L_digitata_M_contig4999_1_3)

Genes: L_digitata_M_contig35802_3_1, L_digitata_M_contig64128_1_1, L_digitata_M_contig105665_1_1, L_digitata_M_contig79035_2_1, L_digitata_M_contig99766_1_1, L_digitata_M_contig115465_1_1, L_digitata_M_contig61023_1_1, L_digitata_M_contig58792_1_1, L_digitata_M_contig131384_1_1, L_digitata_M_contig85638_1_1, L_digitata_M_contig88783_1_1, L_digitata_M_contig120590_1_1, L_digitata_M_contig83694_3_1, L_digitata_M_contig15234_1_1, L_digitata_M_contig72498_2_1, L_digitata_M_contig56801_1_1, L_digitata_M_contig10719_1_1, L_digitata_M_contig71921_1_1, L_digitata_M_contig63588_2_1, L_digitata_M_contig63588_1_1, L_digitata_M_contig40340_1_1, L_digitata_M_contig140709_1_1, L_digitata_M_contig73823_1_1, L_digitata_M_contig59058_2_1, L_digitata_M_contig125978_1_1, L_digitata_M_contig116376_1_1, L_digitata_M_contig58226_1_1, L_digitata_M_contig2917_2_1, L_digitata_M_contig11409_1_1, L_digitata_M_contig3017_2_1, L_digitata_M_contig48124_2_1, L_digitata_M_contig1985_2_1, L_digitata_M_contig14116_2_1, L_digitata_M_contig139318_1_1, L_digitata_M_contig140264_1_1, L_digitata_M_contig3941_5_1, L_digitata_M_contig60826_1_1, L_digitata_M_contig134225_1_1, L_digitata_M_contig136891_1_1, L_digitata_M_contig28615_1_1, L_digitata_M_contig32980_4_1, L_digitata_M_contig83240_1_1, L_digitata_M_contig95216_1_1, L_digitata_M_contig4999_1_3, L_digitata_M_contig27147_2_1, L_digitata_M_contig20921_1_1, L_digitata_M_contig5249_1_1, L_digitata_M_contig35141_1_1, L_digitata_M_contig81240_1_1, L_digitata_M_contig27147_1_1, L_digitata_M_contig70942_2_1, L_digitata_M_contig89997_1_1, L_digitata_M_contig41681_1_2, L_digitata_M_contig99495_1_1, L_digitata_M_contig117964_1_1, L_digitata_M_contig2220_3_1, L_digitata_M_contig32976_1_1, L_digitata_M_contig19946_1_1, L_digitata_M_contig90347_1_1, L_digitata_M_contig2532_1_1, L_digitata_M_contig213_4_1, L_digitata_M_contig20458_1_1, L_digitata_M_contig2874_1_2, L_digitata_M_contig62117_2_1, L_digitata_M_contig46856_1_1, L_digitata_M_contig111619_2_1, L_digitata_M_contig35488_1_1, L_digitata_M_contig72582_1_1, L_digitata_M_contig121099_1_1, L_digitata_M_contig22337_1_1, L_digitata_M_contig3137_1_2, L_digitata_M_contig2220_6_1, L_digitata_M_contig22333_1_1, L_digitata_M_contig80901_3_1, L_digitata_M_contig123301_2_1, L_digitata_M_contig24243_1_1, L_digitata_M_contig75933_1_1, L_digitata_M_contig71144_1_1, L_digitata_M_contig93499_1_1, L_digitata_M_contig103864_1_1

Subsystem: pentose phosphate pathway (non-oxidative branch) II